MapMan bin: Lipid metabolism > fatty acid metabolism > endoplasmic reticulum-localized fatty acid elongase (FAE) system
Species: Physcomitrium patens
Database: MapMan bin assignment (MapMan store resource 542)
Identifier: 5.1.6
Parent bin: Lipid metabolism > fatty acid metabolism
Child terms with annotated genes: Lipid metabolism > fatty acid metabolism > endoplasmic reticulum-localized fatty acid elongase (FAE) system > fatty acid elongation complex (25)

Lipid metabolism > fatty acid metabolism > endoplasmic reticulum-localized fatty acid elongase (FAE) system > fatty acid elongation complex (25):
- pp3c15_22940v3.1
- pp3c22_260v3.1
- pp3c3_31430v3.1
- pp3c9_19000v3.1
- pp3c8_6790v3.1
- pp3c13_24470v3.1
- pp3c12_23800v3.1
- pp3c16_6370v3.1
- pp3c16_5330v3.1
- pp3c4_2960v3.1
- pp3c9_22960v3.1
- pp3c14_21410v3.1
- pp3c1_26250v3.1
- pp3c17_7080v3.1
- pp3c16_5340v3.1
- pp3c10_2580v3.1
- pp3c2_13410v3.1
- pp3c1_37250v3.1
- pp3c2_16180v3.1
- pp3c27_2450v3.1
- pp3c8_1690v3.1
- pp3c12_26220v3.1
- pp3c19_1490v3.1
- pp3c24_290v3.1
- pp3c2_4800v3.1
